aerobic respiration I (cytochrome c)

Organism: Marchantia polymorpha
Source: MpolymorphaCyc enzyme list, placed on PMN pathways by enzyme name (computationally predicted pathway/genome database)

Steps:
1. 5 H+ [in] + NADH [in] + a ubiquinone <=> 4 H+ [out] + NAD+ [in] + a ubiquinol (EC 7.1.1.2; NADH-DEHYDROG-A-RXN; location: inner membrane (sensu Gram-negative Bacteria))
   enzyme: NADH:ubiquinone oxidoreductase (H+-transporting), encoded by Mapoly0153s0030, Mapoly0079s0047, Mapoly0003s0200, Mapoly0167s0016, Mapoly0148s0030, Mapoly0004s0055, Mapoly0001s0046, Mapoly0013s0013, Mapoly0051s0097, Mapoly0042s0039, Mapoly0010s0018, Mapoly0010s0019, Mapoly0044s0081, Mapoly0031s0085, Mapoly0031s0086, Mapoly0058s0109, Mapoly0048s0040, Mapoly0048s0041, Mapoly0002s0163, Mapoly0012s0144, Mapoly0012s0041, Mapoly0036s0116, Mapoly0103s0061, Mapoly0011s0058, Mapoly0111s0029, Mapoly0006s0067, Mapoly0093s0007, Mapoly0092s0002, Mapoly0092s0003, Mapoly0005s0215, Mapoly0248s0005, Mapoly0005s0214, Mapoly0008s0062, Mapoly0005s0235, Mapoly0141s0034, Mapoly0008s0024, Mapoly0055s0110, Mapoly0052s0094, Mapoly3683s0001, Mapoly0155s0025, Mapoly0157s0028, Mapoly0015s0004, Mapoly0053s0096
   enzyme: NADH:ubiquinone oxidoreductase, encoded by Mapoly0038s0104, Mapoly0183s0011, Mapoly0035s0102, Mapoly0016s0087
2. a ubiquinol + 2 oxidized c-type cytochrome [out] => 2 H+ [out] + a ubiquinone + 2 reduced c-type cytochrome [out] (EC 7.1.1.8; 1.10.2.2-RXN)
   enzyme: ubiquinol-cytochrome C oxidoreductase, encoded by Mapoly4043s0001, Mapoly0186s0018, Mapoly0009s0206
3. dioxygen [in] + 8 H+ [in] + 4 reduced c-type cytochrome [out] => 4 H+ [out] + 2 H2O [in] + 4 oxidized c-type cytochrome [out] (EC 7.1.1.9; CYTOCHROME-C-OXIDASE-RXN)
   enzyme: cytochrome c oxidase, encoded by Mapoly0010s0004, Mapoly0007s0023, Mapoly0064s0021, Mapoly0006s0021, Mapoly0041s0129
4. a ubiquinone + succinate [in] => a ubiquinol + fumarate [in] (EC 1.3.5.1; SUCCINATE-DEHYDROGENASE-UBIQUINONE-RXN; location: inner membrane (sensu Gram-negative Bacteria))
   no enzyme is linked to this step in the database

Genes (55): Mapoly0153s0030, Mapoly0079s0047, Mapoly0003s0200, Mapoly0167s0016, Mapoly0148s0030, Mapoly0004s0055, Mapoly0001s0046, Mapoly0013s0013, Mapoly0051s0097, Mapoly0042s0039, Mapoly0010s0018, Mapoly0010s0019, Mapoly0044s0081, Mapoly0031s0085, Mapoly0031s0086, Mapoly0058s0109, Mapoly0038s0104, Mapoly0048s0040, Mapoly0048s0041, Mapoly0002s0163, Mapoly0012s0144, Mapoly0012s0041, Mapoly0036s0116, Mapoly0103s0061, Mapoly0011s0058, Mapoly0111s0029, Mapoly0006s0067, Mapoly0093s0007, Mapoly0092s0002, Mapoly0092s0003, Mapoly0005s0215, Mapoly0183s0011, Mapoly0248s0005, Mapoly0005s0214, Mapoly0035s0102, Mapoly0008s0062, Mapoly0005s0235, Mapoly0141s0034, Mapoly0008s0024, Mapoly0055s0110, Mapoly0052s0094, Mapoly3683s0001, Mapoly0155s0025, Mapoly0157s0028, Mapoly0016s0087, Mapoly0015s0004, Mapoly0053s0096, Mapoly4043s0001, Mapoly0186s0018, Mapoly0009s0206, Mapoly0010s0004, Mapoly0007s0023, Mapoly0064s0021, Mapoly0006s0021, Mapoly0041s0129

Identifier: PWY-3781
Pathway class: Aerobic Respiration; Electron Transfer Chains
Evidence in the reference record: computational

Summary (from the reference record of this pathway):
NADH and FADH2 are formed in the glycolytic and TCA cycles. Each of these energy-rich molecules has a pair of electrons with high transfer potential. The free energy liberated during transfer of those electrons can be used for synthesizing ATP. This electron transfer is performed by a series of four large electron carriers complexes also known as complex I-IV (electron transport chain or respiratory chain), present in the inner mitochondrial membrane. These complexes facilitate the passage of electrons from lower to higher redox potentials. Of those complexes, complex I and II are involved in the oxidation of NADH and FADH2. The flow of electrons resulting from this oxidation causes protons to be pumped from the matrix side to the intermembrane space. This flow generates a proton-motive force composed of a pH gradient and a membrane potential. Those protons flow back into the matrix through various routes. Particularly, protons flow back through the ATP-synthesizing complex embedded in the mitochondrial membrane leading to the synthesis of ATP. Aerobic respiration combines the transport of electrons resulting from the oxidation of NADH and FADH2, paralleled with the creation of a proton gradient and accompanying membrane potential, leading to the synthesis of ATP.
